# Fatty acid biosynthesis - Rhynchophorus ferrugineus (red palm weevil)
KEGG pathway rfg00061
Organism: Rhynchophorus ferrugineus (red palm weevil) (Eukaryotes > Animals > Insects > Coleoptera)
Derived from the reference map by orthology, which does not show that the pathway is active here.
Class: Metabolism > Lipid metabolism

## Fatty acid biosynthesis, elongation (module M00083, complete in this genome)
(1) Acetyl-[acyl-carrier protein] + Malonyl-[acyl-carrier protein] => Acetoacetyl-[acp]. Acetyl-[acyl-carrier protein] + Malonyl-[acyl-carrier protein] <=> Acetoacetyl-[acp] + CO2 + Acyl-carrier protein (R04355, EC 2.3.1.179, 2.3.1.85). Catalysed by fatty acid synthase, animal type: 143205277; 3-oxoacyl-[acyl-carrier-protein] synthase II: 143190726.
(2) Acetoacetyl-[acp] <=> (3R)-3-Hydroxybutanoyl-[acyl-carrier protein]. (3R)-3-Hydroxybutanoyl-[acyl-carrier protein] + NADP+ <=> Acetoacetyl-[acp] + NADPH + H+ (R04533, EC 2.3.1.85). Catalysed by fatty acid synthase, animal type: 143205277.
(3) (3R)-3-Hydroxybutanoyl-[acyl-carrier protein] <=> But-2-enoyl-[acyl-carrier protein]. (3R)-3-Hydroxybutanoyl-[acyl-carrier protein] <=> But-2-enoyl-[acyl-carrier protein] + H2O (R04428, EC 2.3.1.85). Catalysed by fatty acid synthase, animal type: 143205277.
(4) But-2-enoyl-[acyl-carrier protein] <=> Butyryl-[acp]. Butyryl-[acp] + NADP+ <=> But-2-enoyl-[acyl-carrier protein] + NADPH + H+ (R04430, EC 2.3.1.85, 1.3.1.-). Catalysed by fatty acid synthase, animal type: 143205277; mitochondrial enoyl-[acyl-carrier protein] reductase / trans-2-enoyl-CoA reductase: 143194160.
(5) Butyryl-[acp] + Malonyl-[acyl-carrier protein] => 3-Oxohexanoyl-[acp]. Butyryl-[acp] + Malonyl-[acyl-carrier protein] <=> 3-Oxohexanoyl-[acp] + CO2 + Acyl-carrier protein (R04952, EC 2.3.1.179, 2.3.1.85). Catalysed by fatty acid synthase, animal type: 143205277; 3-oxoacyl-[acyl-carrier-protein] synthase II: 143190726.
(6) 3-Oxohexanoyl-[acp] <=> (3R)-3-Hydroxyhexanoyl-[acyl-carrier protein]. (3R)-3-Hydroxyhexanoyl-[acyl-carrier protein] + NADP+ <=> 3-Oxohexanoyl-[acp] + NADPH + H+ (R04953, EC 2.3.1.85). Catalysed by fatty acid synthase, animal type: 143205277.
(7) (3R)-3-Hydroxyhexanoyl-[acyl-carrier protein] <=> trans-Hex-2-enoyl-[acp]. (3R)-3-Hydroxyhexanoyl-[acyl-carrier protein] <=> trans-Hex-2-enoyl-[acp] + H2O (R04954, EC 2.3.1.85). Catalysed by fatty acid synthase, animal type: 143205277.
(8) trans-Hex-2-enoyl-[acp] <=> Hexanoyl-[acp]. Hexanoyl-[acp] + NADP+ <=> trans-Hex-2-enoyl-[acp] + NADPH + H+ (R04956, EC 2.3.1.85, 1.3.1.-). Catalysed by fatty acid synthase, animal type: 143205277; mitochondrial enoyl-[acyl-carrier protein] reductase / trans-2-enoyl-CoA reductase: 143194160.
(9) Hexanoyl-[acp] + Malonyl-[acyl-carrier protein] => 3-Oxooctanoyl-[acp]. Hexanoyl-[acp] + Malonyl-[acyl-carrier protein] <=> 3-Oxooctanoyl-[acp] + CO2 + Acyl-carrier protein (R04957, EC 2.3.1.179, 2.3.1.85). Catalysed by fatty acid synthase, animal type: 143205277; 3-oxoacyl-[acyl-carrier-protein] synthase II: 143190726.
(10) 3-Oxooctanoyl-[acp] <=> (3R)-3-Hydroxyoctanoyl-[acyl-carrier protein]. (3R)-3-Hydroxyoctanoyl-[acyl-carrier protein] + NADP+ <=> 3-Oxooctanoyl-[acp] + NADPH + H+ (R04536, EC 2.3.1.85). Catalysed by fatty acid synthase, animal type: 143205277.
(11) (3R)-3-Hydroxyoctanoyl-[acyl-carrier protein] <=> trans-Oct-2-enoyl-[acp]. (3R)-3-Hydroxyoctanoyl-[acyl-carrier protein] <=> trans-Oct-2-enoyl-[acp] + H2O (R04537, EC 2.3.1.85). Catalysed by fatty acid synthase, animal type: 143205277.
(12) trans-Oct-2-enoyl-[acp] <=> Octanoyl-[acp]. Octanoyl-[acp] + NADP+ <=> trans-Oct-2-enoyl-[acp] + NADPH + H+ (R04959, EC 2.3.1.85, 1.3.1.-). Catalysed by fatty acid synthase, animal type: 143205277; mitochondrial enoyl-[acyl-carrier protein] reductase / trans-2-enoyl-CoA reductase: 143194160.
(13) Octanoyl-[acp] + Malonyl-[acyl-carrier protein] => 3-Oxodecanoyl-[acp]. Octanoyl-[acp] + Malonyl-[acyl-carrier protein] <=> 3-Oxodecanoyl-[acp] + CO2 + Acyl-carrier protein (R04960, EC 2.3.1.179, 2.3.1.85). Catalysed by fatty acid synthase, animal type: 143205277; 3-oxoacyl-[acyl-carrier-protein] synthase II: 143190726.
(14) 3-Oxodecanoyl-[acp] <=> (3R)-3-Hydroxydecanoyl-[acyl-carrier protein]. (3R)-3-Hydroxydecanoyl-[acyl-carrier protein] + NADP+ <=> 3-Oxodecanoyl-[acp] + NADPH (R04534, EC 2.3.1.85). Catalysed by fatty acid synthase, animal type: 143205277.
(15) (3R)-3-Hydroxydecanoyl-[acyl-carrier protein] <=> trans-Dec-2-enoyl-[acp]. (3R)-3-Hydroxydecanoyl-[acyl-carrier protein] <=> trans-Dec-2-enoyl-[acp] + H2O (R04535, EC 2.3.1.85). Catalysed by fatty acid synthase, animal type: 143205277.
(16) trans-Dec-2-enoyl-[acp] <=> Decanoyl-[acp]. Decanoyl-[acp] + NADP+ <=> trans-Dec-2-enoyl-[acp] + NADPH + H+ (R04962, EC 2.3.1.85, 1.3.1.-). Catalysed by fatty acid synthase, animal type: 143205277; mitochondrial enoyl-[acyl-carrier protein] reductase / trans-2-enoyl-CoA reductase: 143194160.
(17) Decanoyl-[acp] + Malonyl-[acyl-carrier protein] => 3-Oxododecanoyl-[acp]. Decanoyl-[acp] + Malonyl-[acyl-carrier protein] <=> 3-Oxododecanoyl-[acp] + CO2 + Acyl-carrier protein (R04963, EC 2.3.1.179, 2.3.1.85). Catalysed by fatty acid synthase, animal type: 143205277; 3-oxoacyl-[acyl-carrier-protein] synthase II: 143190726.
(18) 3-Oxododecanoyl-[acp] <=> (3R)-3-Hydroxydodecanoyl-[acyl-carrier protein]. (3R)-3-Hydroxydodecanoyl-[acyl-carrier protein] + NADP+ <=> 3-Oxododecanoyl-[acp] + NADPH + H+ (R04964, EC 2.3.1.85). Catalysed by fatty acid synthase, animal type: 143205277.
(19) (3R)-3-Hydroxydodecanoyl-[acyl-carrier protein] <=> trans-Dodec-2-enoyl-[acp]. (3R)-3-Hydroxydodecanoyl-[acyl-carrier protein] <=> trans-Dodec-2-enoyl-[acp] + H2O (R04965, EC 2.3.1.85). Catalysed by fatty acid synthase, animal type: 143205277.
(20) trans-Dodec-2-enoyl-[acp] <=> Dodecanoyl-[acyl-carrier protein]. Dodecanoyl-[acyl-carrier protein] + NADP+ <=> trans-Dodec-2-enoyl-[acp] + NADPH + H+ (R04725, EC 2.3.1.85, 1.3.1.-). Catalysed by fatty acid synthase, animal type: 143205277; mitochondrial enoyl-[acyl-carrier protein] reductase / trans-2-enoyl-CoA reductase: 143194160.
(21) Dodecanoyl-[acyl-carrier protein] + Malonyl-[acyl-carrier protein] => 3-Oxotetradecanoyl-[acp]. Dodecanoyl-[acyl-carrier protein] + Malonyl-[acyl-carrier protein] <=> 3-Oxotetradecanoyl-[acp] + CO2 + Acyl-carrier protein (R04726, EC 2.3.1.179, 2.3.1.85). Catalysed by fatty acid synthase, animal type: 143205277; 3-oxoacyl-[acyl-carrier-protein] synthase II: 143190726.
(22) 3-Oxotetradecanoyl-[acp] <=> (3R)-3-Hydroxytetradecanoyl-[acyl-carrier protein]. (3R)-3-Hydroxytetradecanoyl-[acyl-carrier protein] + NADP+ <=> 3-Oxotetradecanoyl-[acp] + NADPH + H+ (R04566, EC 2.3.1.85). Catalysed by fatty acid synthase, animal type: 143205277.
(23) (3R)-3-Hydroxytetradecanoyl-[acyl-carrier protein] <=> trans-Tetradec-2-enoyl-[acp]. (3R)-3-Hydroxytetradecanoyl-[acyl-carrier protein] <=> trans-Tetradec-2-enoyl-[acp] + H2O (R04568, EC 2.3.1.85). Catalysed by fatty acid synthase, animal type: 143205277.
(24) trans-Tetradec-2-enoyl-[acp] <=> Tetradecanoyl-[acp]. Tetradecanoyl-[acp] + NADP+ <=> trans-Tetradec-2-enoyl-[acp] + NADPH + H+ (R04967, EC 2.3.1.85, 1.3.1.-). Catalysed by fatty acid synthase, animal type: 143205277; mitochondrial enoyl-[acyl-carrier protein] reductase / trans-2-enoyl-CoA reductase: 143194160.
(25) Tetradecanoyl-[acp] + Malonyl-[acyl-carrier protein] => 3-Oxohexadecanoyl-[acp]. Tetradecanoyl-[acp] + Malonyl-[acyl-carrier protein] <=> 3-Oxohexadecanoyl-[acp] + CO2 + Acyl-carrier protein (R04968, EC 2.3.1.179, 2.3.1.85). Catalysed by fatty acid synthase, animal type: 143205277; 3-oxoacyl-[acyl-carrier-protein] synthase II: 143190726.
(26) 3-Oxohexadecanoyl-[acp] <=> (3R)-3-Hydroxypalmitoyl-[acyl-carrier protein]. (3R)-3-Hydroxypalmitoyl-[acyl-carrier protein] + NADP+ <=> 3-Oxohexadecanoyl-[acp] + NADPH + H+ (R04543, EC 2.3.1.85). Catalysed by fatty acid synthase, animal type: 143205277.
(27) (3R)-3-Hydroxypalmitoyl-[acyl-carrier protein] <=> trans-Hexadec-2-enoyl-[acp]. (3R)-3-Hydroxypalmitoyl-[acyl-carrier protein] <=> trans-Hexadec-2-enoyl-[acp] + H2O (R04544, EC 2.3.1.85). Catalysed by fatty acid synthase, animal type: 143205277.
(28) trans-Hexadec-2-enoyl-[acp] <=> Hexadecanoyl-[acp]. Hexadecanoyl-[acp] + NADP+ <=> trans-Hexadec-2-enoyl-[acp] + NADPH + H+ (R04970, EC 2.3.1.85, 1.3.1.-). Catalysed by fatty acid synthase, animal type: 143205277; mitochondrial enoyl-[acyl-carrier protein] reductase / trans-2-enoyl-CoA reductase: 143194160.

## Fatty acid biosynthesis, initiation (module M00082, complete in this genome)
(1) Acetyl-CoA <=> Malonyl-CoA. ATP + Acetyl-CoA + HCO3- <=> ADP + Orthophosphate + Malonyl-CoA (R00742, EC 6.4.1.2). Catalysed by acetyl-CoA carboxylase / biotin carboxylase 1: ACC (143193841).
(2) Malonyl-CoA => Malonyl-[acyl-carrier protein]. Malonyl-CoA + Acyl-carrier protein <=> CoA + Malonyl-[acyl-carrier protein] (R01626, EC 2.3.1.85). Catalysed by fatty acid synthase, animal type: 143205277.
(3) From the substrate of step 1: Acetyl-CoA => Acetyl-[acyl-carrier protein]. Acetyl-CoA + Acyl-carrier protein <=> CoA + Acetyl-[acyl-carrier protein] (R01624, EC 2.3.1.85). Catalysed by fatty acid synthase, animal type: 143205277.
(4) Acetyl-[acyl-carrier protein] + Malonyl-[acyl-carrier protein] => Acetoacetyl-[acp]. Reaction R04355 (143205277, 143190726), as in step 1 of module M00083.

## Further reactions
* Hexadecanoic acid => Palmitoyl-CoA. ATP + Hexadecanoic acid + CoA <=> AMP + Palmitoyl-CoA + Diphosphate (R01280, EC 6.2.1.3). Catalysed by long-chain-fatty-acid---CoA ligase: 143198892, Acsl (143202760); long-chain-fatty-acid---CoA ligase: 143197611.
* Acyl-[acyl-carrier protein] + Malonyl-[acyl-carrier protein] => 3-Oxoacyl-[acyl-carrier protein]. Acyl-[acyl-carrier protein] + Malonyl-[acyl-carrier protein] <=> 3-Oxoacyl-[acyl-carrier protein] + CO2 + Acyl-carrier protein (R02768, EC 2.3.1.179). Catalysed by 3-oxoacyl-[acyl-carrier-protein] synthase II: 143190726.
* trans-2,3-Dehydroacyl-[acyl-carrier protein] <=> Acyl-[acyl-carrier protein]. Acyl-[acyl-carrier protein] + NADP+ <=> trans-2,3-Dehydroacyl-[acyl-carrier protein] + NADPH + H+ (R01404, EC 1.3.1.-). Catalysed by fatty acid synthase, animal type: 143205277; mitochondrial enoyl-[acyl-carrier protein] reductase / trans-2-enoyl-CoA reductase: 143194160.
* Hexadecanoyl-[acp] + Malonyl-[acyl-carrier protein] => 3-Oxostearoyl-[acp]. Hexadecanoyl-[acp] + Malonyl-[acyl-carrier protein] <=> 3-Oxostearoyl-[acp] + Acyl-carrier protein + CO2 (R07762, EC 2.3.1.179). Catalysed by 3-oxoacyl-[acyl-carrier-protein] synthase II: 143190726.
* Tetradecanoyl-[acp] => Tetradecanoic acid. Tetradecanoyl-[acp] + H2O <=> Acyl-carrier protein + Tetradecanoic acid (R08159, EC 3.1.2.14). Catalysed by fatty acid synthase, animal type: 143205277.
* Hexadecanoyl-[acp] => Hexadecanoic acid. Hexadecanoyl-[acp] + H2O <=> Acyl-carrier protein + Hexadecanoic acid (R01706, EC 2.3.1.85). Catalysed by fatty acid synthase, animal type: 143205277.
* Malonyl-CoA + Acetyl-CoA => Long-chain fatty acid. Acetyl-CoA + n Malonyl-CoA + 2n NADPH + 2n H+ <=> Long-chain fatty acid + n CO2 + 2n NADP+ + (n+1) CoA + n H2O (R05188, EC 2.3.1.85). Catalysed by fatty acid synthase, animal type: 143205277.
* Long-chain fatty acid => Long-chain acyl-CoA. ATP + Long-chain fatty acid + CoA <=> AMP + Diphosphate + Long-chain acyl-CoA (R00390, EC 6.2.1.3). Catalysed by long-chain-fatty-acid---CoA ligase: 143198892, Acsl; long-chain-fatty-acid---CoA ligase: 143197611.

## Other genes on the map
* 143206718: 17beta-estradiol 17-dehydrogenase / 3alpha(17beta)-hydroxysteroid dehydrogenase (NAD+) / 3-oxoacyl-[acyl-carrier protein] reductase alpha subunit [K13370; EC 1.1.1.62, 1.1.1.239]

## Modules complete in this genome
* beta-Oxidation, acyl-CoA synthesis (M00086)
* Fatty acid biosynthesis, initiation (M00082)
* Fatty acid biosynthesis, elongation (M00083)
